One subsystem of Aeromonas_bestiarum_S9_bc9_testmultiplegenomes (TheMEMOLab/SalmonMicrobialGenomeAtlas_SMGA), a genome-scale metabolic model of Aeromonas bestiarum: 22 reactions and 42 genes.

1. aldehyde dehydrogenase (aminoacetaldehyde, nad[c])
   Aminoacetaldehyde + H2O + NAD+ ⇌ Glycine + 2 H+ + NADH  (cytosol)
   Genes: Aeromonas_bestiarum_S9_bc9__testmultiplegenomes.RAST.CDS.2042 or Aeromonas_bestiarum_S9_bc9__testmultiplegenomes.RAST.CDS.3462 or Aeromonas_bestiarum_S9_bc9__testmultiplegenomes.RAST.CDS.2372

2. acetaldehyde dehydrogenase (acetylating), EC 1.2.1.10
   Acetaldehyde + CoA + NAD+ ⇌ Acetyl-CoA + H+ + NADH  (cytosol)
   Genes: (Aeromonas_bestiarum_S9_bc9__testmultiplegenomes.RAST.CDS.934 or Aeromonas_bestiarum_S9_bc9__testmultiplegenomes.RAST.CDS.2098) or Aeromonas_bestiarum_S9_bc9__testmultiplegenomes.RAST.CDS.934

3. Acetyl-CoA:carbon-dioxide ligase (ADP-forming)
   Acetyl-CoA + Carboxybiotin-carboxyl-carrier protein → Holocarboxylase (biotin covalent bound to Lys residue of apoC) + Malonyl-CoA  (cytosol)
   Genes: Aeromonas_bestiarum_S9_bc9__testmultiplegenomes.RAST.CDS.2430 and Aeromonas_bestiarum_S9_bc9__testmultiplegenomes.RAST.CDS.872

4. Pyruvate-flavodoxin oxidoreductase (EC 1.2.7.-)
   Acetyl-CoA + CO2 + Reduced ferredoxin ⇌ CoA + Oxidized ferredoxin + H+ + Pyruvate  (cytosol)
   Genes: Aeromonas_bestiarum_S9_bc9__testmultiplegenomes.RAST.CDS.309 or Aeromonas_bestiarum_S9_bc9__testmultiplegenomes.RAST.CDS.2058

5. 2-aceto-2-hydroxybutanoate synthase, EC 2.2.1.6
   2-Oxobutanoate + H+ + Pyruvate → (S)-2-Aceto-2-hydroxybutanoate + CO2  (cytosol)
   Genes: Aeromonas_bestiarum_S9_bc9__testmultiplegenomes.RAST.CDS.2500 or (Aeromonas_bestiarum_S9_bc9__testmultiplegenomes.RAST.CDS.3778 or Aeromonas_bestiarum_S9_bc9__testmultiplegenomes.RAST.CDS.2780) or (Aeromonas_bestiarum_S9_bc9__testmultiplegenomes.RAST.CDS.2778 or Aeromonas_bestiarum_S9_bc9__testmultiplegenomes.RAST.CDS.3779)

6. D-Lactate Dehydrogenase, EC 1.1.1.28
   D-lactate + NAD+ ⇌ H+ + NADH + Pyruvate  (cytosol)
   Genes: Aeromonas_bestiarum_S9_bc9__testmultiplegenomes.RAST.CDS.3803

7. pyruvate dehydrogenase, EC 1.2.1, 1.2.1.51, 1.2.4.1
   CoA + NAD+ + Pyruvate → Acetyl-CoA + CO2 + NADH  (cytosol)
   Genes: (Aeromonas_bestiarum_S9_bc9__testmultiplegenomes.RAST.CDS.4132 or Aeromonas_bestiarum_S9_bc9__testmultiplegenomes.RAST.CDS.2626) or Aeromonas_bestiarum_S9_bc9__testmultiplegenomes.RAST.CDS.4130 or Aeromonas_bestiarum_S9_bc9__testmultiplegenomes.RAST.CDS.4132 or Aeromonas_bestiarum_S9_bc9__testmultiplegenomes.RAST.CDS.4131

8. phosphotransacetylase, EC 2.3.1.8
   Acetyl-CoA + phosphate ⇌ Acetyl phosphate + CoA  (cytosol)
   Genes: Aeromonas_bestiarum_S9_bc9__testmultiplegenomes.RAST.CDS.2777

9. acetate kinase, EC 2.7.2.1, 2.7.2.15
   Acetate + ATP ⇌ Acetyl phosphate + ADP  (cytosol)
   Genes: Aeromonas_bestiarum_S9_bc9__testmultiplegenomes.RAST.CDS.2776 or Aeromonas_bestiarum_S9_bc9__testmultiplegenomes.RAST.CDS.4390

10. acylphosphatase (2), EC 3.6.1.7
   Acetyl phosphate + H2O → Acetate + H+ + phosphate  (cytosol)
   Genes: Aeromonas_bestiarum_S9_bc9__testmultiplegenomes.RAST.CDS.1662 or Aeromonas_bestiarum_S9_bc9__testmultiplegenomes.RAST.CDS.1391

11. pyruvate formate lyase, EC 2.3.1.54
   CoA + Pyruvate → Acetyl-CoA + Formate  (cytosol)
   Genes: Aeromonas_bestiarum_S9_bc9__testmultiplegenomes.RAST.CDS.1119 or Aeromonas_bestiarum_S9_bc9__testmultiplegenomes.RAST.CDS.623

12. Formate-hydrogen lyase
   Formate + H+ → CO2 + Hydrogen  (cytosol)
   Genes: Aeromonas_bestiarum_S9_bc9__testmultiplegenomes.RAST.CDS.1654 or Aeromonas_bestiarum_S9_bc9__testmultiplegenomes.RAST.CDS.1656 or Aeromonas_bestiarum_S9_bc9__testmultiplegenomes.RAST.CDS.1655 or Aeromonas_bestiarum_S9_bc9__testmultiplegenomes.RAST.CDS.1657

13. alcohol dehydrogenase (glycerol), EC 1.1.1.21, 1.1.1.72
   D-Glyceraldehyde + H+ + NADH ⇌ Glycerol + NAD+  (cytosol)
   Genes: Aeromonas_bestiarum_S9_bc9__testmultiplegenomes.RAST.CDS.934 or Aeromonas_bestiarum_S9_bc9__testmultiplegenomes.RAST.CDS.2098

14. alcohol dehydrogenase Propanal
   H+ + NADH + Propanal ⇌ NAD+ + 1-Propanol  (cytosol)
   Genes: Aeromonas_bestiarum_S9_bc9__testmultiplegenomes.RAST.CDS.934 or Aeromonas_bestiarum_S9_bc9__testmultiplegenomes.RAST.CDS.2098

15. Malic Enzyme (NADP), EC 1.1.1.40
   L-malate + NADP+ → CO2 + NADPH + Pyruvate  (cytosol)
   Genes: Aeromonas_bestiarum_S9_bc9__testmultiplegenomes.RAST.CDS.3791

16. phosphoenolpyruvate carboxylase, reversible
   H+ + Oxaloacetate + phosphate ⇌ CO2 + H2O + Phosphoenolpyruvate  (cytosol)
   Genes: Aeromonas_bestiarum_S9_bc9__testmultiplegenomes.RAST.CDS.3086

17. Dihydroxyacetone phosphotransferase, EC 2.7.1.121
   glycerone + Phosphoenolpyruvate → Dihydroxyacetone phosphate + Pyruvate  (cytosol)
   Genes: Aeromonas_bestiarum_S9_bc9__testmultiplegenomes.RAST.CDS.442 or Aeromonas_bestiarum_S9_bc9__testmultiplegenomes.RAST.CDS.3940 or Aeromonas_bestiarum_S9_bc9__testmultiplegenomes.RAST.CDS.3940 or Aeromonas_bestiarum_S9_bc9__testmultiplegenomes.RAST.CDS.3939 or Aeromonas_bestiarum_S9_bc9__testmultiplegenomes.RAST.CDS.3940 or Aeromonas_bestiarum_S9_bc9__testmultiplegenomes.RAST.CDS.3938 or Aeromonas_bestiarum_S9_bc9__testmultiplegenomes.RAST.CDS.3940

18. Methylglyoxal Synthase, EC 4.2.3.3
   Dihydroxyacetone phosphate → methylglyoxal + phosphate  (cytosol)
   Genes: Aeromonas_bestiarum_S9_bc9__testmultiplegenomes.RAST.CDS.4162

19. Aldose Reductase (Methylglyoxal), EC 1.1.1, 1.1.1.-
   H+ + methylglyoxal + NADPH → hydroxyacetone + NADP+  (cytosol)
   Genes: Aeromonas_bestiarum_S9_bc9__testmultiplegenomes.RAST.CDS.3875 or Aeromonas_bestiarum_S9_bc9__testmultiplegenomes.RAST.CDS.3195

20. Lactoylglutathione Lyase, EC 4.4.1.5
   Reduced glutathione + methylglyoxal → (R)-S-lactoylglutathionate(1-)  (cytosol)
   Genes: Aeromonas_bestiarum_S9_bc9__testmultiplegenomes.RAST.CDS.2898 or Aeromonas_bestiarum_S9_bc9__testmultiplegenomes.RAST.CDS.911

21. Hydroxyacylglutathione Hydrolase, EC 3.1.2.6
   H2O + (R)-S-lactoylglutathionate(1-) → Reduced glutathione + H+ + D-lactate  (cytosol)
   Genes: Aeromonas_bestiarum_S9_bc9__testmultiplegenomes.RAST.CDS.1983

22. D-lactate dehydrogenase
   D-lactate + Ubiquinone-8 → Pyruvate + Ubiquinol-8  (cytosol)
   Genes: Aeromonas_bestiarum_S9_bc9__testmultiplegenomes.RAST.CDS.3803

Genes: Aeromonas_bestiarum_S9_bc9__testmultiplegenomes.RAST.CDS.2042, Aeromonas_bestiarum_S9_bc9__testmultiplegenomes.RAST.CDS.3462, Aeromonas_bestiarum_S9_bc9__testmultiplegenomes.RAST.CDS.2372, Aeromonas_bestiarum_S9_bc9__testmultiplegenomes.RAST.CDS.934, Aeromonas_bestiarum_S9_bc9__testmultiplegenomes.RAST.CDS.2098, Aeromonas_bestiarum_S9_bc9__testmultiplegenomes.RAST.CDS.2430, Aeromonas_bestiarum_S9_bc9__testmultiplegenomes.RAST.CDS.872, Aeromonas_bestiarum_S9_bc9__testmultiplegenomes.RAST.CDS.2500, Aeromonas_bestiarum_S9_bc9__testmultiplegenomes.RAST.CDS.3778, Aeromonas_bestiarum_S9_bc9__testmultiplegenomes.RAST.CDS.2780, Aeromonas_bestiarum_S9_bc9__testmultiplegenomes.RAST.CDS.2778, Aeromonas_bestiarum_S9_bc9__testmultiplegenomes.RAST.CDS.3779, Aeromonas_bestiarum_S9_bc9__testmultiplegenomes.RAST.CDS.2776, Aeromonas_bestiarum_S9_bc9__testmultiplegenomes.RAST.CDS.4390, Aeromonas_bestiarum_S9_bc9__testmultiplegenomes.RAST.CDS.1662, Aeromonas_bestiarum_S9_bc9__testmultiplegenomes.RAST.CDS.1391, Aeromonas_bestiarum_S9_bc9__testmultiplegenomes.RAST.CDS.3875, Aeromonas_bestiarum_S9_bc9__testmultiplegenomes.RAST.CDS.3195, Aeromonas_bestiarum_S9_bc9__testmultiplegenomes.RAST.CDS.442, Aeromonas_bestiarum_S9_bc9__testmultiplegenomes.RAST.CDS.3940, Aeromonas_bestiarum_S9_bc9__testmultiplegenomes.RAST.CDS.3939, Aeromonas_bestiarum_S9_bc9__testmultiplegenomes.RAST.CDS.3938, Aeromonas_bestiarum_S9_bc9__testmultiplegenomes.RAST.CDS.1654, Aeromonas_bestiarum_S9_bc9__testmultiplegenomes.RAST.CDS.1656, Aeromonas_bestiarum_S9_bc9__testmultiplegenomes.RAST.CDS.1655, Aeromonas_bestiarum_S9_bc9__testmultiplegenomes.RAST.CDS.1657, Aeromonas_bestiarum_S9_bc9__testmultiplegenomes.RAST.CDS.1983, Aeromonas_bestiarum_S9_bc9__testmultiplegenomes.RAST.CDS.3803, Aeromonas_bestiarum_S9_bc9__testmultiplegenomes.RAST.CDS.2898, Aeromonas_bestiarum_S9_bc9__testmultiplegenomes.RAST.CDS.911, Aeromonas_bestiarum_S9_bc9__testmultiplegenomes.RAST.CDS.3791, Aeromonas_bestiarum_S9_bc9__testmultiplegenomes.RAST.CDS.4162, Aeromonas_bestiarum_S9_bc9__testmultiplegenomes.RAST.CDS.4132, Aeromonas_bestiarum_S9_bc9__testmultiplegenomes.RAST.CDS.2626, Aeromonas_bestiarum_S9_bc9__testmultiplegenomes.RAST.CDS.4130, Aeromonas_bestiarum_S9_bc9__testmultiplegenomes.RAST.CDS.4131, Aeromonas_bestiarum_S9_bc9__testmultiplegenomes.RAST.CDS.1119, Aeromonas_bestiarum_S9_bc9__testmultiplegenomes.RAST.CDS.623, Aeromonas_bestiarum_S9_bc9__testmultiplegenomes.RAST.CDS.309, Aeromonas_bestiarum_S9_bc9__testmultiplegenomes.RAST.CDS.2058, Aeromonas_bestiarum_S9_bc9__testmultiplegenomes.RAST.CDS.3086, Aeromonas_bestiarum_S9_bc9__testmultiplegenomes.RAST.CDS.2777

Subsystem: Pyruvate metabolism